One subsystem of EMBL GEMs Marinobacterium georgiense DSM 11526, a genome-scale metabolic model of Marinobacterium georgiense DSM 11526: 4 reactions and 2 genes.
The model file names no subsystems; reactions are grouped by the subsystem or pathway that their identifiers have in BiGG, VMH, KEGG or MetaCyc, so a group may be only a fragment of its pathway.

reaction | equation | compartment | EC | gene rule | PMID
Benzoylsuccinyl-CoA thiolase | CoA + 4 H+ + O-Succinylbenzoyl-CoA <=> Succinyl-CoA + Benzoyl-CoA | cytosol | - | - | -
Succinyl:benzoate CoA transferase | 4 H+ + Succinyl-CoA + Benzoate <=> Succinate + Benzoyl-CoA | cytosol | - | - | -
Benzaldehyde dehydrogenase | H2O + NAD+ + Benzaldehyde => 2 H+ + NADH + Benzoate | cytosol | 1.2.1.29 | WP_091827998.1 or WP_091828103.1 | -
VNDH 2 | H2O + NAD+ + 4-Hydroxybenzaldehyde => 4-Hydroxybenzoate + 2 H+ + NADH | cytosol | 1.2.1.64 | WP_091827998.1 | -

Genes: WP_091827998.1, WP_091828103.1

Subsystem: Aromatic Compound degradation